N-glycan degradation in Aspergillus pseudonomiae

Class: Glycan metabolism. Proteins placed by automatic annotation (unreviewed entries).

Other members. Genes: BDV37DRAFT_289372 (A0A5N6HIL5), BDV37DRAFT_264747 (A0A5N6HM95), BDV37DRAFT_271432 (A0A5N6HYI9), BDV37DRAFT_294321 (A0A5N6I5Y8), BDV37DRAFT_295105 (A0A5N6I7V8), BDV37DRAFT_99581 (A0A5N6IB10), BDV37DRAFT_293947 (A0A5N6IHV8), BDV37DRAFT_243581 (A0A5N7DHY6), BDV37DRAFT_269820 (A0A5N7DJ30)
